L-valine degradation in Tigriopus californicus

Class: Amino-acid degradation. Proteins placed by automatic annotation (unreviewed entries).

Member: 3-hydroxyisobutyrate dehydrogenase (EC 1.1.1.31). Genes: TCAL_04156 (A0A553NU77)
  3-hydroxy-2-methylpropanoate + NAD(+) = 2-methyl-3-oxopropanoate + NADH + H(+) [RHEA:17681]
Member: 3-hydroxyisobutyryl-CoA hydrolase (EC 3.1.2.4). Genes: TCAL_00560 (A0A553P9T5)
  3-hydroxy-2-methylpropanoyl-CoA + H2O = 3-hydroxy-2-methylpropanoate + CoA + H(+) [RHEA:20888]
